Pathway: ABC transporters - Osmerus eperlanus (European smelt)
KEGG pathway oep02010
Organism: Osmerus eperlanus (European smelt) (Eukaryotes > Animals > Fishes > other Teleostei)
Projected from a reference pathway through KEGG orthologs, so not all of it need apply to this organism.
Class: Environmental Information Processing > Membrane transport

The ATP-binding cassette (ABC) transporters form one of the largest known protein families, and are widespread in bacteria, archaea, and eukaryotes. They couple ATP hydrolysis to active transport of a wide variety of substrates such as ions, sugars, lipids, sterols, peptides, proteins, and drugs. The structure of a prokaryotic ABC transporter usually consists of three components; typically two integral membrane proteins each having six transmembrane segments, two peripheral proteins that bind and hydrolyze ATP, and a periplasmic (or lipoprotein) substrate-binding protein. Many of the genes for the three components form operons as in fact observed in many bacterial and archaeal genomes. On the other hand, in a typical eukaryotic ABC transporter, the membrane spanning protein and the ATP-binding protein are fused, forming a multi-domain protein with the membrane-spanning domain (MSD) and the nucleotide-binding domain (NBD).

Genes
- cftr (134020935): cystic fibrosis transmembrane conductance regulator [K05031; EC 5.6.1.6]
- abcc8 (134020690): ATP-binding cassette subfamily C (CFTR/MRP) member 8 [K05032]
- abcc9 (134037486): ATP-binding cassette subfamily C (CFTR/MRP) member 9 [K05033]
- 134009535: ATP-binding cassette, subfamily A (ABC1), member 1 [K05641]
- abca7 (134010988): ATP-binding cassette, subfamily A (ABC1), member 1 [K05641]
- abca1b (134032112): ATP-binding cassette, subfamily A (ABC1), member 1 [K05641]
- abca2 (134014899): ATP-binding cassette, subfamily A (ABC1), member 2 [K05642]
- abca3b (134008517): ATP-binding cassette, subfamily A (ABC1), member 3 [K05643]
- 134034784: ATP-binding cassette, subfamily A (ABC1), member 4 [K05644]
- abca4b (134036821): ATP-binding cassette, subfamily A (ABC1), member 4 [K05644]
- abca12 (134016985): ATP-binding cassette, subfamily A (ABC1), member 12 [K05646]
- abca5 (134030823): ATP-binding cassette, subfamily A (ABC1), member 5 [K05648]
- tap1 (134023344): ATP-binding cassette, subfamily B (MDR/TAP), member 2 [K05653; EC 7.4.2.14]
- tap2t (134031367): ATP-binding cassette, subfamily B (MDR/TAP), member 3 [K05654; EC 7.4.2.14]
- tap2a (134040643): ATP-binding cassette, subfamily B (MDR/TAP), member 3 [K05654; EC 7.4.2.14]
- abcb8 (134036250): ATP-binding cassette, subfamily B (MDR/TAP), member 8 [K05655]
- abcb9 (134015176): (RefSeq) ATP-binding cassette sub-family B member 9 [K05656]
- abcb10 (134022492): ATP-binding cassette, subfamily B (MDR/TAP), member 10 [K05657]
- abcb4 (134023718): (RefSeq) ATP-binding cassette, sub-family B (MDR/TAP), member 4 isoform X1 [K05658; EC 7.6.2.2]
- abcb5 (134024207): ATP-binding cassette, subfamily B (MDR/TAP), member 5 [K05660]
- abcb6a (134007673): ATP-binding cassette, subfamily B (MDR/TAP), member 6 [K05661]
- abcb6b (134017288): ATP-binding cassette, subfamily B (MDR/TAP), member 6 [K05661]
- abcb7 (134032027): ATP-binding cassette, subfamily B (MDR/TAP), member 7 [K05662]
- 134007380: ATP-binding cassette, subfamily B (MDR/TAP), member 11 [K05664]
- abcb11a (134017860): ATP-binding cassette, subfamily B (MDR/TAP), member 11 [K05664]
- abcc6a (134008602): ATP-binding cassette, subfamily C (CFTR/MRP), member 1 [K05665; EC 7.6.2.3]
- abcc1 (134012995): ATP-binding cassette, subfamily C (CFTR/MRP), member 1 [K05665; EC 7.6.2.3]
- 134038523: ATP-binding cassette, subfamily C (CFTR/MRP), member 1 [K05665; EC 7.6.2.3]
- abcc2 (134021983): ATP-binding cassette, subfamily C (CFTR/MRP), member 2 [K05666]
- abcc3 (134030788): ATP-binding cassette, subfamily C (CFTR/MRP), member 3 [K05667]
- abcc5 (134028606): ATP-binding cassette, subfamily C (CFTR/MRP), member 5 [K05668]
- wu:fb13g09 (134032262): ATP-binding cassette, subfamily C (CFTR/MRP), member 5 [K05668]
- abcc13 (134034914): ATP-binding cassette, subfamily C (CFTR/MRP), member 13 [K05670]
- abcc12 (134028514): ATP-binding cassette, subfamily C (CFTR/MRP), member 12 [K05672]
- 134007761: ATP-binding cassette sub-family C member 4-like [K05673]
- abcc10 (134008478): ATP-binding cassette, subfamily C (CFTR/MRP), member 10 [K05674]
- abcd1 (134019184): ATP-binding cassette, subfamily D (ALD), member 1 [K05675; EC 7.6.2.4]
- abcd2 (134037365): ATP-binding cassette, subfamily D (ALD), member 2 [K05676; EC 7.6.2.4]
- abcd3a (134034898): ATP-binding cassette, subfamily D (ALD), member 3 [K05677; EC 7.6.2.4]
- 134036452: ATP-binding cassette, subfamily D (ALD), member 3 [K05677; EC 7.6.2.4]
- abcd4 (134025263): (RefSeq) ATP-binding cassette sub-family D member 4 isoform X1 [K05678; EC 7.6.2.8]
- abcg1 (134029435): ATP-binding cassette, subfamily G (WHITE), member 1 [K05679]
- abcg4b (134029354): ATP-binding cassette, subfamily G (WHITE), member 4 [K05680]
- abcg4a (134039326): ATP-binding cassette, subfamily G (WHITE), member 4 [K05680]
- abcg2b (134009050): (RefSeq) broad substrate specificity ATP-binding cassette transporter ABCG2b [K05681]
- abcg2a (134015519): (RefSeq) broad substrate specificity ATP-binding cassette transporter ABCG2 [K05681]
- abcg2d (134033974): (RefSeq) broad substrate specificity ATP-binding cassette transporter ABCG2d [K05681]
- abcg5 (134022591): ATP-binding cassette, subfamily G (WHITE), member 5 (sterolin 1) [K05683]
- abcg8 (134022590): ATP-binding cassette, subfamily G (WHITE), member 8 (sterolin 2) [K05684]
